S-adenosyl-L-methionine biosynthesis in Phytohabitans flavus

Class: Amino-acid biosynthesis. Proteins placed by automatic annotation (unreviewed entries).

Sub-pathway: S-adenosyl-L-methionine from L-methionine
Step 1 of 1: methionine adenosyltransferase (EC 2.5.1.6). Genes: metK_1 (Pflav_006980, A0A6F8XKG6), metK_2 (Pflav_030550, A0A6F8XS35), metK_3 (Pflav_048190, A0A6F8XX86)
  L-methionine + ATP + H2O = S-adenosyl-L-methionine + phosphate + diphosphate [RHEA:21080]

Not placed at a step:
Other members. Genes: Pflav_013050 (A0A6F8XM59)
